L-threonine biosynthesis in Paraburkholderia sprentiae WSM5005

Class: Amino-acid biosynthesis. Proteins placed by automatic annotation (unreviewed entries).

Sub-pathway: L-threonine from L-aspartate
Step 1 of 5: aspartate kinase (EC 2.7.2.4). Genes: BJG93_03300 (A0A1I9YDZ7)
  L-aspartate + ATP = 4-phospho-L-aspartate + ADP [RHEA:23776]
Step 2 of 5: aspartate-semialdehyde dehydrogenase (EC 1.2.1.11). Genes: asd (BJG93_21020, A0A1I9YNL8)
  L-aspartate 4-semialdehyde + phosphate + NADP(+) = 4-phospho-L-aspartate + NADPH + H(+) [RHEA:24284]
Step 4 of 5: homoserine kinase (EC 2.7.1.39). Genes: thrB (BJG93_20770, A0A1I9YNH3)
  L-homoserine + ATP = O-phospho-L-homoserine + ADP + H(+) [RHEA:13985]
Step 5 of 5: threonine synthase (EC 4.2.3.1). Genes: thrC (BJG93_05945, A0A1I9YF81)
  O-phospho-L-homoserine + H2O = L-threonine + phosphate [RHEA:10840]

Not placed at a step:
Other members. Genes: BJG93_05950 (A0A1I9YF82)
